Glycogen biosynthesis in Brachyspira pilosicoli P43/6/78

Class: Glycan biosynthesis. Proteins placed by automatic annotation (unreviewed entries).

Member: starch synthase (EC 2.4.1.21). Genes: glgA (BPP43_00420, A0A3B6VHZ7), glgA (BPP43_05100, A0A3B6VK82)
  [(1->4)-alpha-D-glucosyl](n) + ADP-alpha-D-glucose = [(1->4)-alpha-D-glucosyl](n+1) + ADP + H(+) [RHEA:18189]
